# Insulin signaling pathway - Zalophus californianus (California sea lion)
KEGG pathway zca04910
Organism: Zalophus californianus (California sea lion) (Eukaryotes > Animals > Mammals > Carnivora)
Projected from a reference pathway through KEGG orthologs, so not all of it need apply to this organism.
Class: Organismal Systems > Endocrine system

Insulin binding to its receptor results in the tyrosine phosphorylation of insulin receptor substrates (IRS) by the insulin receptor tyrosine kinase (INSR). This allows association of IRSs with the regulatory subunit of phosphoinositide 3-kinase (PI3K). PI3K activates 3-phosphoinositide-dependent protein kinase 1 (PDK1), which activates Akt, a serine kinase. Akt in turn deactivates glycogen synthase kinase 3 (GSK-3), leading to activation of glycogen synthase (GYS) and thus glycogen synthesis. Activation of Akt also results in the translocation of GLUT4 vesicles from their intracellular pool to the plasma membrane, where they allow uptake of glucose into the cell. Akt also leads to mTOR-mediated activation of protein synthesis by eIF4 and p70S6K. The translocation of GLUT4 protein is also elicited through the CAP/Cbl/TC10 pathway, once Cbl is phosphorylated by INSR. Other signal transduction proteins interact with IRS including GRB2. GRB2 is part of the cascade including SOS, RAS, RAF and MEK that leads to activation of mitogen-activated protein kinase (MAPK) and mitogenic responses in the form of gene transcription. SHC is another substrate of INSR. When tyrosine phosphorylated, SHC associates with GRB2 and can thus activate the RAS/MAPK pathway independently of IRS-1.

[Interactions and regulation (reference wiring, genes placed by orthology)]
  SORBS1 binds FLOT1/FLOT2.
  RAPGEF1 binds CBL/CBLB.
  RAPGEF1 activates RHOQ.
  CRKL/CRK activates RHOQ.
  EXOC7 binds RHOQ.
  EXOC7 acts indirectly on SLC2A4.
  SLC2A4 is linked to D-Glucose (relation type not given).
  TRIP10 binds RHOQ.
  TRIP10 acts indirectly on SLC2A4.
  SOCS1 group (SOCS1, SOCS2, SOCS3, SOCS4) inhibits INSR by dephosphorylation.
  INSR activates SH2B2, CBL/CBLB, SHC1 group (SHC1, SHC2, SHC3, SHC4) and IRS1 group (IRS1, IRS2, IRS4, 113932642 [IRS3]) by phosphorylation.
  SH2B2 activates and inhibits CBL/CBLB.
  IRS1 group activates GRB2 and PIK3CB group (PIK3CB, PIK3CA, PIK3CD, PIK3R3, PIK3R2, PIK3R1).
  PIK3CB group activates PRKCZ/PRKCI, PDPK1 and the complex of RPTOR + MTOR via Phosphatidylinositol-3,4,5-trisphosphate.
  PRKCZ/PRKCI indirectly activates SLC2A4.
  PRKCZ/PRKCI acts indirectly on SREBF1.
  SREBF1 indirectly activates ACACA/ACACB, FASN, PKLR and HK1 group (HK1, HKDC1, HK3, HK2, GCK).
  PDPK1 activates AKT1/AKT3/AKT2 and RPS6KB1/RPS6KB2 by phosphorylation.
  PDPK1 activates PRKCZ/PRKCI by phosphorylation.
  AKT1/AKT3/AKT2 activates PDE3B and the complex of RPTOR + MTOR by phosphorylation.
  AKT1/AKT3/AKT2 inhibits FOXO1, GSK3B, BAD and TSC2 by phosphorylation.
  AKT1/AKT3/AKT2 acts indirectly on PPP1CC group (PPP1CC, PPP1CA, PPP1CB, PPP1R3E, PPP1R3A, PPP1R3C, PPP1R3B, PPP1R3D, PPP1R3F, 113925410 [PPP1R3]) and SLC2A4.
  GSK3B inhibits GYS2/GYS1 by phosphorylation.
  GYS2/GYS1 activates Starch.
  FOXO1 dissociates from PPARGC1A.
  FOXO1 induces expression of G6PC1/G6PC2/G6PC3, FBP1/FBP2 and PCK2/PCK1.
  PPP1CC group inhibits PHKG2 group (PHKG2, PHKG1, CALM1, CALML4, CALML6, CALML3, CALM3, CALM2, PHKA1, PHKA2, PHKB, 113914077 [CALM], 113920384 [CALM], 113922505 [CALM], 113922995 [CALM], 113925822 [CALM], 113929195 [CALM], 113929739 [CALM], 118356210 [CALM]) by dephosphorylation.
  PPP1CC group activates GYS2/GYS1 by dephosphorylation.
  PHKG2 group activates PYGL/PYGM/PYGB by phosphorylation.
  PYGL/PYGM/PYGB inhibits Starch.
  PDE3B inhibits 3',5'-Cyclic AMP.
  3',5'-Cyclic AMP activates PRKACA group (PRKACA, PRKACB, PRKAR2B, PRKAR2A, PRKAR1B, PRKAR1A).
  PRKACA group activates LIPE by phosphorylation.
  The complex of RPTOR + MTOR activates RPS6KB1/RPS6KB2 by phosphorylation.
  The complex of RPTOR + MTOR inhibits EIF4EBP1/113912763 [EIF4EBP1]/113933743 [EIF4EBP1] by phosphorylation.
  EIF4EBP1/113912763 [EIF4EBP1]/113933743 [EIF4EBP1] inhibits EIF4E2 group (EIF4E2, EIF4E, EIF4E1B, 113917572 [EIF4E], 113922282 [EIF4E], 113929516 [EIF4E]).
  RPS6KB1/RPS6KB2 activates RPS6 group (RPS6, 113909774 [RP-S6e], 113911311 [RP-S6e], 113914023 [RP-S6e], 113916460 [RP-S6e], 113916503 [RP-S6e], 113917183 [RP-S6e], 113917416 [RP-S6e], 113917926 [RP-S6e], 113920330 [RP-S6e], 113920550 [RP-S6e], 113922601 [RP-S6e], 113924570 [RP-S6e], 113933246 [RP-S6e], 118355992 [RP-S6e], 118356097 [RP-S6e], 118356150 [RP-S6e], 118356200 [RP-S6e], 118356242 [RP-S6e], 118357090 [RP-S6e], 118357326 [RP-S6e]).
  GRB2 activates SOS2/SOS1.
  SOS2/SOS1 activates HRAS/KRAS/NRAS.
  HRAS/KRAS/NRAS activates BRAF/RAF1/ARAF.
  BRAF/RAF1/ARAF activates MAP2K1/MAP2K2 by phosphorylation.
  MAP2K1/MAP2K2 activates MAPK1/MAPK3 by phosphorylation.
  MAPK1/MAPK3 activates MKNK2/MKNK1 and ELK1 by phosphorylation.
  MKNK2/MKNK1 activates EIF4E2 group by phosphorylation.
  SHC1 group activates GRB2.
  PTPN1 inhibits INSR and IRS1 group by dephosphorylation.
  INPPL1 inhibits Phosphatidylinositol-3,4,5-trisphosphate.
  INPP5A inhibits Phosphatidylinositol-3,4,5-trisphosphate.
  PRKAA2 group (PRKAA2, PRKAA1, PRKAB1, PRKAB2, PRKAG2, PRKAG3, PRKAG1, 113912639 [PRKAG]) inhibits ACACA/ACACB by phosphorylation.
  INS activates INSR.
  MAPK8/MAPK10/MAPK9 inhibits IRS1 group by phosphorylation.
  IKBKB inhibits IRS1 group by phosphorylation.
  PTPRF inhibits INSR and IRS1 group by dephosphorylation.
  PTPRF acts indirectly on SHC1 group.
  The complex of TSC2 + TSC1 inhibits RHEB.
  RHEB activates the complex of RPTOR + MTOR.

[Genes]
  RPS6KB1 (113908204): ribosomal protein S6 kinase beta-1 isoform X1 [K04688; EC 2.7.11.1]
  G6PC1 (113908233): glucose-6-phosphatase [K01084; EC 3.1.3.9]
  CALM1 (113908798): calmodulin-1 [K02183]
  PCK2 (113908929): phosphoenolpyruvate carboxykinase [GTP], mitochondrial isoform X1 [K01596; EC 4.1.1.32]
  SOS2 (113908972): son of sevenless homolog 2 isoform X1 [K03099]
  MAP2K1 (113908979): dual specificity mitogen-activated protein kinase kinase 1 isoform X1 [K04368; EC 2.7.12.2]
  SHC4 (113909494): SHC-transforming protein 4 isoform X1 [K17449]
  SOCS4 (113909623): suppressor of cytokine signaling 4 [K04697]
  113909774: small subunit ribosomal protein S6e [K02991]
  AKT1 (113910017): RAC-alpha serine/threonine-protein kinase isoform X1 [K04456; EC 2.7.11.1]
  PYGL (113910318): glycogen phosphorylase, liver form isoform X2 [K00688; EC 2.4.1.1]
  PPP1R3E (113910373): protein phosphatase 1 regulatory subunit 3E [K07189]
  CALML4 (113910547): LOW QUALITY PROTEIN: calmodulin-like protein 4 [K02183]
  PRKAR2B (113910938): cAMP-dependent protein kinase type II-beta regulatory subunit [K04739]
  BRAF (113911009): serine/threonine-protein kinase B-raf isoform X1 [K04365; EC 2.7.11.1]
  RHEB (113911233): GTP-binding protein Rheb [K07208]
  113911311: small subunit ribosomal protein S6e [K02991]
  GCK (113911462): hexokinase-4 isoform X1 [K12407; EC 2.7.1.2]
  PRKAG2 (113911510): 5'-AMP-activated protein kinase subunit gamma-2 isoform X1 [K07200]
  PIK3R3 (113911688): phosphatidylinositol 3-kinase regulatory subunit gamma isoform X1 [K02649]
  PPP1R3A (113911926): protein phosphatase 1 regulatory subunit 3A [K07189]
  MAPK1 (113912320): mitogen-activated protein kinase 1 [K04371; EC 2.7.11.24]
  ACACB (113912480): acetyl-CoA carboxylase 2 isoform X1 [K01946; EC 6.4.1.2, 6.3.4.14, 2.1.3.15]
  113912639: 5'-AMP-activated protein kinase, regulatory gamma subunit [K07200]
  CRKL (113912750): crk-like protein [K04438]
  113912763: eukaryotic translation initiation factor 4E binding protein 1 [K07205]
  PPP1CC (113912840): serine/threonine-protein phosphatase PP1-gamma catalytic subunit [K06269; EC 3.1.3.16]
  PRKAB1 (113913271): 5'-AMP-activated protein kinase subunit beta-1 isoform X1 [K07199]
  PDE3B (113913622): cGMP-inhibited 3',5'-cyclic phosphodiesterase B [K13296; EC 3.1.4.17]
  113914023: small subunit ribosomal protein S6e [K02991]
  113914077: calmodulin [K02183]
  PYGM (113914096): glycogen phosphorylase, muscle form [K00688; EC 2.4.1.1]
  CBL (113914209): E3 ubiquitin-protein ligase CBL isoform X1 [K04707; EC 2.3.2.27]
  RPS6KB2 (113914285): ribosomal protein S6 kinase beta-2 isoform X1 [K04688; EC 2.7.11.1]
  CALML6 (113914445): calmodulin-like protein 6 [K02183]
  BAD (113914539): bcl2-associated agonist of cell death [K02158]
  INS (113914580): insulin [K04526]
  PPP1CA (113914784): serine/threonine-protein phosphatase PP1-alpha catalytic subunit [K06269; EC 3.1.3.16]
  HRAS (113914876): GTPase HRas isoform X1 [K02833]
  INPPL1 (113915112): phosphatidylinositol 3,4,5-trisphosphate 5-phosphatase 2 isoform X1 [K15909; EC 3.1.3.86]
  MKNK2 (113916129): MAP kinase-interacting serine/threonine-protein kinase 2 isoform X1 [K04372; EC 2.7.11.1]
  RAF1 (113916244): RAF proto-oncogene serine/threonine-protein kinase isoform X1 [K04366; EC 2.7.11.1]
  PRKAR2A (113916404): cAMP-dependent protein kinase type II-alpha regulatory subunit isoform X1 [K04739]
  113916460: small subunit ribosomal protein S6e [K02991]
  113916503: small subunit ribosomal protein S6e [K02991]
  INSR (113916517): insulin receptor isoform X1 [K04527; EC 2.7.10.1]
  PRKCI (113916665): protein kinase C iota type isoform X1 [K06069; EC 2.7.11.13]
  PRKACA (113916866): cAMP-dependent protein kinase catalytic subunit alpha isoform X1 [K04345; EC 2.7.11.11]
  MAP2K2 (113917006): dual specificity mitogen-activated protein kinase kinase 2 isoform X1 [K04369; EC 2.7.12.2]
  PIK3CB (113917022): phosphatidylinositol 4,5-bisphosphate 3-kinase catalytic subunit beta isoform isoform X1 [K00922; EC 2.7.1.153]
  PIK3R2 (113917179): phosphatidylinositol 3-kinase regulatory subunit beta [K02649]
  113917183: small subunit ribosomal protein S6e [K02991]
  113917416: small subunit ribosomal protein S6e [K02991]
  CBLB (113917547): E3 ubiquitin-protein ligase CBL-B isoform X1 [K22517; EC 2.3.2.27]
  113917572: translation initiation factor 4E [K03259]
  SHC2 (113917867): SHC-transforming protein 2 isoform X1 [K17447]
  113917926: small subunit ribosomal protein S6e [K02991]
  TRIP10 (113918075): cdc42-interacting protein 4 isoform X1 [K07196]
  GSK3B (113918509): glycogen synthase kinase-3 beta isoform X1 [K03083; EC 2.7.11.26]
  PIK3CA (113918898): phosphatidylinositol 4,5-bisphosphate 3-kinase catalytic subunit alpha isoform [K00922; EC 2.7.1.153]
  FOXO1 (113919482): forkhead box protein O1 [K07201]
  IRS2 (113919723): insulin receptor substrate 2 [K07187]
  EIF4E2 (113919807): eukaryotic translation initiation factor 4E type 2 isoform X1 [K03259]
  IRS1 (113920032): insulin receptor substrate 1 [K16172]
  PRKAG3 (113920067): 5'-AMP-activated protein kinase subunit gamma-3 [K07200]
  G6PC2 (113920140): glucose-6-phosphatase 2 [K01084; EC 3.1.3.9]
  113920330: small subunit ribosomal protein S6e [K02991]
  113920384: calmodulin [K02183]
  113920550: small subunit ribosomal protein S6e [K02991]
  INPP5A (113920906): inositol polyphosphate-5-phosphatase A isoform X1 [K01106; EC 3.1.3.56]
  SORBS1 (113921689): sorbin and SH3 domain-containing protein 1 isoform X39 [K06086]
  KRAS (113921792): GTPase KRas isoform X1 [K07827]
  PRKAG1 (113921957): 5'-AMP-activated protein kinase subunit gamma-1 isoform X1 [K07200]
  GYS2 (113922161): glycogen [starch] synthase, liver [K00693; EC 2.4.1.11]
  113922282: translation initiation factor 4E [K03259]
  113922505: calmodulin [K02183]
  SOCS2 (113922515): suppressor of cytokine signaling 2 [K04695]
  113922601: small subunit ribosomal protein S6e [K02991]
  MAPK8 (113922602): mitogen-activated protein kinase 8 isoform X1 [K04440; EC 2.7.11.24]
  113922995: calmodulin [K02183]
  CALML3 (113923011): LOW QUALITY PROTEIN: calmodulin-like protein 3 [K02183]
  HK1 (113923473): hexokinase-1 isoform X1 [K00844; EC 2.7.1.1]
  PPP1R3C (113923834): protein phosphatase 1 regulatory subunit 3C isoform X1 [K07189]
  HKDC1 (113923888): hexokinase HKDC1 [K00844; EC 2.7.1.1]
  IKBKB (113924180): LOW QUALITY PROTEIN: inhibitor of nuclear factor kappa-B kinase subunit beta [K07209; EC 2.7.11.10]
  113924570: small subunit ribosomal protein S6e [K02991]
  PIK3CD (113924761): phosphatidylinositol 4,5-bisphosphate 3-kinase catalytic subunit delta isoform isoform X1 [K00922; EC 2.7.1.153]
  PRKCZ (113924857): protein kinase C zeta type isoform X1 [K18952; EC 2.7.11.13]
  EIF4E (113924866): eukaryotic translation initiation factor 4E isoform X1 [K03259]
  EIF4EBP1 (113924910): eukaryotic translation initiation factor 4E-binding protein 1 [K07205]
  PPARGC1A (113925005): peroxisome proliferator-activated receptor gamma coactivator 1-alpha isoform X1 [K07202]
  PPP1R3B (113925301): protein phosphatase 1 regulatory subunit 3B isoform X1 [K07189]
  113925410: protein phosphatase 1 regulatory subunit 3A/B/C/D/E [K07189]
  113925822: calmodulin [K02183]
  MAPK10 (113925863): mitogen-activated protein kinase 10 isoform X1 [K04440; EC 2.7.11.24]
  FLOT1 (113926611): flotillin-1 isoform X1 [K07192]
  MKNK1 (113928405): MAP kinase-interacting serine/threonine-protein kinase 1 isoform X1 [K04372; EC 2.7.11.1]
  EIF4E1B (113928514): eukaryotic translation initiation factor 4E type 1B [K03259]
  MAPK9 (113928769): mitogen-activated protein kinase 9 isoform X1 [K04440; EC 2.7.11.24]
  PRKAA2 (113928868): 5'-AMP-activated protein kinase catalytic subunit alpha-2 isoform X1 [K07198; EC 2.7.11.31]
  PIK3R1 (113928897): phosphatidylinositol 3-kinase regulatory subunit alpha isoform X1 [K02649]
  113929195: calmodulin [K02183]
  PRKAA1 (113929208): LOW QUALITY PROTEIN: 5'-AMP-activated protein kinase catalytic subunit alpha-1 [K07198; EC 2.7.11.31]
  113929516: translation initiation factor 4E [K03259]
  MTOR (113929550): serine/threonine-protein kinase mTOR isoform X1 [K07203; EC 2.7.11.1]
  HK3 (113929631): hexokinase-3 [K00844; EC 2.7.1.1]
  113929739: calmodulin [K02183]
  ARAF (113930205): serine/threonine-protein kinase A-Raf [K08845; EC 2.7.11.1]
  ELK1 (113930372): ETS domain-containing protein Elk-1 isoform X1 [K04375]
  PHKA1 (113930574): phosphorylase b kinase regulatory subunit alpha, skeletal muscle isoform isoform X1 [K07190]
  PHKA2 (113930583): phosphorylase b kinase regulatory subunit alpha, liver isoform isoform X1 [K07190]
  IRS4 (113930850): insulin receptor substrate 4 [K17446]
  PPP1R3F (113931145): protein phosphatase 1 regulatory subunit 3F isoform X1 [K17453]
  PTPRF (113931349): receptor-type tyrosine-protein phosphatase F isoform X1 [K05695; EC 3.1.3.48]
  PRKACB (113931821): LOW QUALITY PROTEIN: cAMP-dependent protein kinase catalytic subunit beta [K04345; EC 2.7.11.11]
  NRAS (113931879): GTPase NRas [K07828]
  AKT3 (113932035): RAC-gamma serine/threonine-protein kinase isoform X1 [K04456; EC 2.7.11.1]
  PKLR (113932065): pyruvate kinase PKLR [K12406; EC 2.7.1.40]
  PRKAR1B (113932161): cAMP-dependent protein kinase type I-beta regulatory subunit isoform X1 [K04739]
  113932642: insulin receptor substrate 3 [K17445]
  SOCS1 (113932751): suppressor of cytokine signaling 1 [K04694]
  SHC1 (113933024): SHC-transforming protein 1 isoform X1 [K06279]
  SH2B2 (113933128): SH2B adapter protein 2 isoform X1 [K07193]
  113933246: small subunit ribosomal protein S6e [K02991]
  MAPK3 (113933258): mitogen-activated protein kinase 3 [K04371; EC 2.7.11.24]
  PHKG2 (113933425): phosphorylase b kinase gamma catalytic chain, liver/testis isoform [K00871; EC 2.7.11.19]
  TSC2 (113933431): tuberin isoform X1 [K07207]
  PHKG1 (113933683): phosphorylase b kinase gamma catalytic chain, skeletal muscle/heart isoform [K00871; EC 2.7.11.19]
  113933743: eukaryotic translation initiation factor 4E binding protein 1 [K07205]
  PDPK1 (113933750): 3-phosphoinositide-dependent protein kinase 1 [K06276; EC 2.7.11.1]
  TSC1 (113934213): hamartin isoform X1 [K07206]
  PRKAB2 (113934482): 5'-AMP-activated protein kinase subunit beta-2 isoform X1 [K07199]
  RPS6 (113934983): 40S ribosomal protein S6 [K02991]
  FBP1 (113935009): fructose-1,6-bisphosphatase 1 [K03841; EC 3.1.3.11]
  SHC3 (113935041): SHC-transforming protein 3 isoform X1 [K17448]
  RAPGEF1 (113935084): LOW QUALITY PROTEIN: rap guanine nucleotide exchange factor 1 [K06277]
  FBP2 (113935142): fructose-1,6-bisphosphatase isozyme 2 isoform X1 [K03841; EC 3.1.3.11]
  LIPE (113935476): hormone-sensitive lipase isoform X1 [K07188; EC 3.1.1.79]
  AKT2 (113935537): RAC-beta serine/threonine-protein kinase isoform X1 [K04456; EC 2.7.11.1]
  GYS1 (113935675): glycogen [starch] synthase, muscle isoform X1 [K00693; EC 2.4.1.11]
  CALM3 (113936086): calmodulin-3 [K02183]
  PHKB (113936765): phosphorylase b kinase regulatory subunit beta isoform X1 [K07190]
  RHOQ (113937116): rho-related GTP-binding protein RhoQ isoform X1 [K07194]
  SOS1 (113937127): son of sevenless homolog 1 isoform X1 [K03099]
  PTPN1 (113937243): tyrosine-protein phosphatase non-receptor type 1 isoform X1 [K05696; EC 3.1.3.48]
  HK2 (113937263): hexokinase-2 isoform X1 [K00844; EC 2.7.1.1]
  CALM2 (113937538): calmodulin-2 [K02183]
  PPP1CB (113937582): serine/threonine-protein phosphatase PP1-beta catalytic subunit [K06269; EC 3.1.3.16]
  PPP1R3D (113937821): protein phosphatase 1 regulatory subunit 3D [K07189]
  PYGB (113937881): glycogen phosphorylase, brain form isoform X1 [K00688; EC 2.4.1.1]
  PCK1 (113938559): phosphoenolpyruvate carboxykinase, cytosolic [GTP] [K01596; EC 4.1.1.32]
  RPTOR (113939022): regulatory-associated protein of mTOR isoform X1 [K07204]
  SREBF1 (113939029): sterol regulatory element-binding protein 1 isoform X1 [K07197]
  EXOC7 (113939280): exocyst complex component 7 isoform X1 [K07195]
  PRKAR1A (113939382): cAMP-dependent protein kinase type I-alpha regulatory subunit [K04739]
  FLOT2 (113939383): flotillin-2 isoform X1 [K07192]
  FASN (113939482): fatty acid synthase [K00665; EC 2.3.1.85]
  CRK (113939500): adapter molecule crk isoform X1 [K04438]
  G6PC3 (113939539): glucose-6-phosphatase 3 isoform X1 [K01084; EC 3.1.3.9]
  GRB2 (113939579): growth factor receptor-bound protein 2 isoform X1 [K04364]
  SLC2A4 (113939593): solute carrier family 2, facilitated glucose transporter member 4 isoform X1 [K07191]
  SOCS3 (113939748): suppressor of cytokine signaling 3 [K04696]
  ACACA (113939776): acetyl-CoA carboxylase 1 isoform X1 [K11262; EC 6.4.1.2, 6.3.4.14, 2.1.3.15]
  118355992: small subunit ribosomal protein S6e [K02991]
  118356097: small subunit ribosomal protein S6e [K02991]
  118356150: small subunit ribosomal protein S6e [K02991]
  118356200: small subunit ribosomal protein S6e [K02991]
  118356210: calmodulin [K02183]
  118356242: small subunit ribosomal protein S6e [K02991]
  118357090: small subunit ribosomal protein S6e [K02991]
  118357326: small subunit ribosomal protein S6e [K02991]

[Compounds on the reference map, across all species]
D-Glucose; Starch; 3',5'-Cyclic AMP; Phosphatidylinositol-3,4,5-trisphosphate

[Related pathways]
  Glycolysis / Gluconeogenesis; Fatty acid biosynthesis; Starch and sucrose metabolism; MAPK signaling pathway; Phosphatidylinositol signaling system; Apoptosis
